MapMan bin: Protein translocation > peroxisome > importomer translocation system > cargo-receptor system > component Pex7
Species: Chenopodium quinoa
Database: MapMan bin assignment (PLAZA 5.0)
Identifier: 23.4.1.1.2
Parent bin: Protein translocation > peroxisome > importomer translocation system > cargo-receptor system

Genes assigned to this bin (3):
- AUR62015144
- AUR62034161
- LOC110701976 (peroxisome biogenesis protein 7-like)
